Organism: Williamsia sterculiae. Proteins placed by automatic annotation (unreviewed entries).

Sub-pathway: (S)-dihydroorotate from bicarbonate
Step 1 of 3: carbamoyl-phosphate synthase (glutamine-hydrolyzing) (EC 6.3.5.5); glutaminase (EC 3.5.1.2). Genes: carA (SAMN05445060_1331, A0A1N7EHX2)
  hydrogencarbonate + L-glutamine + 2 ATP + H2O = carbamoyl phosphate + L-glutamate + 2 ADP + phosphate + 2 H(+) [RHEA:18633]
  L-glutamine + H2O = L-glutamate + NH4(+) [RHEA:15889]
Step 1 of 3: carbamoyl-phosphate synthase (glutamine-hydrolyzing) (EC 6.3.5.5); carbamoyl-phosphate synthase (ammonia) (EC 6.3.4.16). Genes: carB (SAMN05445060_1332, A0A1N7EHV7)
  hydrogencarbonate + L-glutamine + 2 ATP + H2O = carbamoyl phosphate + L-glutamate + 2 ADP + phosphate + 2 H(+) [RHEA:18633]
  hydrogencarbonate + NH4(+) + 2 ATP = carbamoyl phosphate + 2 ADP + phosphate + 2 H(+) [RHEA:18029]
Step 2 of 3: aspartate carbamoyltransferase (EC 2.1.3.2). Genes: pyrB (SAMN05445060_1328, A0A1N7EHU4)
  carbamoyl phosphate + L-aspartate = N-carbamoyl-L-aspartate + phosphate + H(+) [RHEA:20013]
Step 3 of 3: dihydroorotase (EC 3.5.2.3). Genes: pyrC (SAMN05445060_1329, A0A1N7EI05)
  (S)-dihydroorotate + H2O = N-carbamoyl-L-aspartate + H(+) [RHEA:24296]

Sub-pathway: orotate from (S)-dihydroorotate (quinone route)
Step 1 of 1: dihydroorotate dehydrogenase (quinone) (EC 1.3.5.2). Genes: pyrD (SAMN05445060_1442, A0A1N7ELP8)
  (S)-dihydroorotate + a quinone = orotate + a quinol [RHEA:30187]

Sub-pathway: UMP from orotate
Step 1 of 2: orotate phosphoribosyltransferase (EC 2.4.2.10). Genes: pyrE (SAMN05445060_0263, A0A1N7CP03)
  orotidine 5'-phosphate + diphosphate = orotate + 5-phospho-alpha-D-ribose 1-diphosphate [RHEA:10380]
Step 2 of 2: orotidine-5'-phosphate decarboxylase (EC 4.1.1.23). Genes: SAMN05445060_1333 (A0A1N7EHN8)
  orotidine 5'-phosphate + H(+) = UMP + CO2 [RHEA:11596]

Pathway: UMP biosynthesis via de novo pathway (pyrimidine metabolism) in Williamsia sterculiae.
